Fatty acid beta-oxidation in Ruminiclostridium papyrosolvens DSM 2782

Class: Lipid metabolism. Proteins placed by automatic annotation (unreviewed entries).

Other members. Genes: Cpap_2595 (F1TBN8)
